Target: Chp1
Organism: Rattus norvegicus (translated from human by orthology)
Identifier: A0A8I6AT96

Regulation collected from pathway and interaction resources:
- Signalling regulators without a cited paper, each activates Chp1: A0A8I6B409, Calm1, Calm2, Calm2-ps2, Calml3, Plcg1, Plcg2 [Wang]
- Signalling regulators without a cited paper, each acts on Chp1: Stk17b [PhosphoPoint]
- A0A0G2JSI8 regulates transcription of Chp1 [HTRIdb; PMID 20610535]
- Foxp3 regulates transcription of Chp1 [HTRIdb; PMID 20554955]
- Binding partners, no direction known: Slc9a3 [HINT, IntAct; PMID 12576672, 35613257]